Organism: Petunia axillaris
Source: MapMan bin assignment (PLAZA 5.0)

Genes assigned to this bin (1):
- Peaxi162Scf00110g02024

MapMan bin: Phytohormone action > ethylene > perception and signal transduction > signal transducer EIN2 kinase (CTR1)
Identifier: 11.5.2.5
Parent bin: Phytohormone action > ethylene > perception and signal transduction
